Organism: Avicennia marina
Source: MapMan bin assignment (PLAZA 5.0)

Genes assigned to this bin (2):
- MSTRG.20345
- MSTRG.20848

MapMan bin: Nutrient uptake > metal homeostasis > reduction-based strategy uptake > metal ion-chelate reductase (FRO)
Identifier: 25.4.1.1
Parent bin: Nutrient uptake > metal homeostasis > reduction-based strategy uptake
